Enzyme classification > EC_1 oxidoreductases > EC_1.3 oxidoreductase acting on CH-CH group of donor
Beta vulgaris, MapMan bin assignment (PLAZA 5.0)

Identifier: 50.1.3
Parent bin: Enzyme classification > EC_1 oxidoreductases

Genes assigned to this bin (19):
EL10Ac1g01655, EL10Ac2g02691, EL10Ac2g03213, EL10Ac3g05866, EL10Ac3g06141, EL10Ac3g06142, EL10Ac3g06143, EL10Ac4g08747, EL10Ac5g11346, EL10Ac5g11945, EL10Ac7g16187, EL10Ac8g18649, EL10Ac8g18650, EL10Ac8g18651, EL10Ac8g20479, EL10Ac8g20626, EL10Ac9g21708, EL10Ac9g21709, EL10Ac9g21834
